A KEGG organism pathway
Organism: Oryza brachyantha (malo sina) (Eukaryotes > Plants > Monocots > Grass family)
Derived from the reference map by orthology, which does not show that the pathway is active here.

Interactions and regulation (reference wiring, genes placed by orthology):
102721671 [PABPC] group (102721671 [PABPC], 102707949 [PABPC], 102709841 [PABPC], 102719615 [PABPC], 102722602 [PABPC]) activates 102722835 [CNOT7_8] group (102722835 [CNOT7_8], 102715123 [CNOT7_8], 102703318 [CNOT7_8], 102711530 [CNOT7_8], 102705730 [CNOT7_8], 102705592 [CNOT7_8], 102716252 [CNOT7_8], 102717932 [CNOT7_8], 102719606 [CNOT7_8], 102714038 [CNOT7_8]).

Genes:
102716014: exosome complex component CSL4 [K07573]
102717759: exosome complex component RRP4 homolog [K03679]
102716822: putative exosome complex component rrp40 [K03681]
102703800: exosome complex component RRP43 [K12586]
102719888: exosome complex component RRP41-like [K12587]
102701679: exosome complex component RRP42 [K12589]
102704339: exosome complex component RRP41 homolog [K11600]
102711914: exosome complex component RRP41 homolog isoform X1 [K11600]
102720312: exosome complex exonuclease RRP46 homolog [K12590]
102712419: exosome complex component RRP45A-like isoform X2 [K03678]
102722563: exosome complex exonuclease RRP44 homolog A [K12585; EC 3.1.13.-]
102712702: protein RRP6-like 2 isoform X1 [K12591; EC 3.1.13.-]
102718959: protein RRP6-like 2 [K12591; EC 3.1.13.-]
102703607: nuclear nucleic acid-binding protein C1D [K12592]
102714695: uncharacterized protein LOC102714695 [K12593]
102717118: terminal nucleotidyltransferase 4B [K03514; EC 2.7.7.19]
102714969: DExH-box ATP-dependent RNA helicase DExH9 isoform X1 [K12598; EC 5.6.2.6]
102708098: DExH-box ATP-dependent RNA helicase DExH10 [K12598; EC 5.6.2.6]
102717124: DExH-box ATP-dependent RNA helicase DExH11 [K12599; EC 5.6.2.6]
102711380: tetratricopeptide repeat protein SKI3 [K12600]
102715151: WD repeat-containing protein VIP3 [K12602]
102720028: carbon catabolite repressor protein 4 homolog 1-like [K12603; EC 3.1.13.4]
102719658: carbon catabolite repressor protein 4 homolog 1-like [K12603; EC 3.1.13.4]
102715112: carbon catabolite repressor protein 4 homolog 4 [K12603; EC 3.1.13.4]
102707524: CCR4-NOT transcription complex subunit 1 [K12604]
102699476: probable NOT transcription complex subunit VIP2 isoform X1 [K12605]
102704979: probable NOT transcription complex subunit VIP2 isoform X1 [K12605]
102715562: probable NOT transcription complex subunit VIP2 isoform X1 [K12605]
102722561: CCR4-NOT transcription complex subunit 3 isoform X1 [K12580]
102710340: uncharacterized protein LOC102710340 [K10643; EC 2.3.2.27]
102708769: uncharacterized protein LOC102708769 [K10643; EC 2.3.2.27]
121055724: uncharacterized protein LOC121055724 isoform X1 [K10643; EC 2.3.2.27]
102722835: probable CCR4-associated factor 1 homolog 7 [K12581]
102715123: probable CCR4-associated factor 1 homolog 11 [K12581]
102703318: probable CCR4-associated factor 1 homolog 9 [K12581]
102711530: probable CCR4-associated factor 1 homolog 11 [K12581]
102705730: probable CCR4-associated factor 1 homolog 11 [K12581]
102705592: probable CCR4-associated factor 1 homolog 7 [K12581]
102716252: probable CCR4-associated factor 1 homolog 11 [K12581]
102717932: probable CCR4-associated factor 1 homolog 9 [K12581]
102719606: probable CCR4-associated factor 1 homolog 7 [K12581]
102714038: probable CCR4-associated factor 1 homolog 7 [K12581]
102720681: CCR4-NOT transcription complex subunit 9-like [K12606]
102719273: cell differentiation protein rcd1-like [K12606]
102699679: CCR4-NOT transcription complex subunit 9-like [K12606]
102699850: CCR4-NOT transcription complex subunit 9-like [K12606]
102719076: CCR4-NOT transcription complex subunit 10 [K12607]
102710667: ABC transporter I family member 19-like [K12608]
102706734: ABC transporter I family member 20 [K12608]
102706506: DExH-box ATP-dependent RNA helicase DExH3-like [K14442; EC 5.6.2.6]
102714446: DExH-box ATP-dependent RNA helicase DExH3 [K14442; EC 5.6.2.6]
102700953: LOW QUALITY PROTEIN: DExH-box ATP-dependent RNA helicase DExH6 [K14442; EC 5.6.2.6]
102701631: poly(A)-specific ribonuclease PARN [K01148; EC 3.1.13.4]
102719137: poly(A)-specific ribonuclease PARN-like [K01148; EC 3.1.13.4]
102712716: uncharacterized CRM domain-containing protein At3g25440, chloroplastic [K01148; EC 3.1.13.4]
102721671: 30S ribosomal protein 2, chloroplastic [K13126]
102707949: polyadenylate-binding protein 4-like [K13126]
102709841: uncharacterized protein LOC102709841 [K13126]
102719615: polyadenylate-binding protein 8-like [K13126]
102722602: polyadenylate-binding protein 2-like [K13126]
102700635: mRNA-decapping enzyme-like protein [K12611; EC 3.-.-.-]
102710919: mRNA-decapping enzyme-like protein [K12611; EC 3.-.-.-]
102708667: mRNA-decapping enzyme-like protein [K12611; EC 3.-.-.-]
107303562: mRNA-decapping enzyme subunit 2 [K12613; EC 3.6.1.62]
102722952: DEAD-box ATP-dependent RNA helicase 6 [K12614; EC 5.6.2.7]
102709777: DEAD-box ATP-dependent RNA helicase 12 [K12614; EC 5.6.2.7]
102702254: enhancer of mRNA-decapping protein 4-like [K12616]
102701783: protein PAT1 homolog 1-like [K12617]
102708771: protein PAT1 homolog [K12617]
102700029: protein PAT1 homolog 1-like [K12617]
102710165: 5'-3' exoribonuclease 3 isoform X1 [K12619; EC 3.1.13.-]
102722007: sm-like protein LSM1B [K12620]
102714310: sm-like protein LSM2 [K12621]
102706052: sm-like protein LSM3A [K12622]
102716642: probable U6 snRNA-associated Sm-like protein LSm4 [K12623]
102714457: sm-like protein LSM5 [K12624]
102709709: U6 snRNA-associated Sm-like protein LSm6 [K12625]
102711524: U6 snRNA-associated Sm-like protein LSm6 [K12625]
102706674: sm-like protein LSM7 [K12626]
102702287: sm-like protein LSM8 [K12627]
102702734: cytosolic enolase 3 [K01689; EC 4.2.1.11]
102710132: enolase 1 [K01689; EC 4.2.1.11]
102711291: enolase 1, chloroplastic [K01689; EC 4.2.1.11]
102702497: enolase [K01689; EC 4.2.1.11]
102711598: polyribonucleotide nucleotidyltransferase 2, mitochondrial [K00962; EC 2.7.7.8]
102717354: probable polyribonucleotide nucleotidyltransferase 1, chloroplastic [K00962; EC 2.7.7.8]
102716053: probable ATP-dependent DNA helicase RecQ [K03654; EC 5.6.2.4]
102706889: ATP-dependent 6-phosphofructokinase 6-like [K00850; EC 2.7.1.11]
102700095: ATP-dependent 6-phosphofructokinase 6-like [K00850; EC 2.7.1.11]
102719110: ATP-dependent 6-phosphofructokinase 6-like [K00850; EC 2.7.1.11]
102712812: ATP-dependent 6-phosphofructokinase 6-like [K00850; EC 2.7.1.11]
102721849: ATP-dependent 6-phosphofructokinase 3-like [K00850; EC 2.7.1.11]
102703031: ATP-dependent 6-phosphofructokinase 2 [K00850; EC 2.7.1.11]
102722800: LOW QUALITY PROTEIN: ATP-dependent 6-phosphofructokinase 2-like [K00850; EC 2.7.1.11]
102717733: ATP-dependent 6-phosphofructokinase 5, chloroplastic-like [K00850; EC 2.7.1.11]
102713489: ATP-dependent 6-phosphofructokinase 5, chloroplastic-like [K00850; EC 2.7.1.11]
102712113: ATP-dependent 6-phosphofructokinase 5, chloroplastic-like [K00850; EC 2.7.1.11]
102706075: heat shock 70 kDa protein, mitochondrial [K04043]
102707616: heat shock 70 kDa protein, mitochondrial-like [K04043]
102715025: chaperonin CPN60-like 2, mitochondrial [K04077; EC 5.6.1.7]
102706270: chaperonin CPN60-1, mitochondrial-like [K04077; EC 5.6.1.7]
102705634: ruBisCO large subunit-binding protein subunit beta, chloroplastic [K04077; EC 5.6.1.7]
102708151: ruBisCO large subunit-binding protein subunit beta, chloroplastic-like [K04077; EC 5.6.1.7]
102709114: chaperonin CPN60-1, mitochondrial [K04077; EC 5.6.1.7]

The pathway described above: RNA degradation - Oryza brachyantha (malo sina)
KEGG pathway obr03018
Class: Genetic Information Processing > Folding, sorting and degradation
